Organism: Georgenia ruanii. Proteins placed by automatic annotation (unreviewed entries).

Other members. Genes: GB882_05195 (A0A7J9UTV7)

Pathway: protein glycosylation (protein modification) in Georgenia ruanii.
